Organism: Prevotella vespertina. Proteins placed by automatic annotation (unreviewed entries).

Member: glycine hydroxymethyltransferase (EC 2.1.2.1). Genes: glyA (F0475_02050, A0A7C9HD51)
  (6R)-5,10-methylene-5,6,7,8-tetrahydrofolate + glycine + H2O = (6S)-5,6,7,8-tetrahydrofolate + L-serine [RHEA:15481]
Member: methylenetetrahydrofolate reductase (NADH) (EC 1.5.1.54); methylenetetrahydrofolate reductase [NAD(P)H] (EC 1.5.1.20). Genes: metF (F0475_09100, A0A7C9LAY3)
  (6S)-5-methyl-5,6,7,8-tetrahydrofolate + NAD(+) = (6R)-5,10-methylene-5,6,7,8-tetrahydrofolate + NADH + H(+) [RHEA:19821]
Member: formate--tetrahydrofolate ligase (EC 6.3.4.3). Genes: fhs (F0475_04955, A0A7C9HDT2)
  (6S)-5,6,7,8-tetrahydrofolate + formate + ATP = (6R)-10-formyltetrahydrofolate + ADP + phosphate [RHEA:20221]
Member: methylenetetrahydrofolate dehydrogenase (NADP(+)) (EC 1.5.1.5); methenyltetrahydrofolate cyclohydrolase (EC 3.5.4.9). Genes: folD (F0475_03455, A0A7C9HDE9)
  (6R)-5,10-methylene-5,6,7,8-tetrahydrofolate + NADP(+) = (6R)-5,10-methenyltetrahydrofolate + NADPH [RHEA:22812]
  (6R)-5,10-methenyltetrahydrofolate + H2O = (6R)-10-formyltetrahydrofolate + H(+) [RHEA:23700]

Pathway: tetrahydrofolate interconversion (one-carbon metabolism) in Prevotella vespertina.
